# Ribosome biogenesis in eukaryotes - Portunus trituberculatus (swimming crab)
KEGG pathway ptru03008
Organism: Portunus trituberculatus (swimming crab) (Eukaryotes > Animals > other Arthropods > Crustaceans)
Genes are placed on KEGG's reference pathway by orthology. The organism may not use every step.
Class: Genetic Information Processing > Translation

Ribosomes are the cellular factories responsible for making proteins. In eukaryotes, ribosome biogenesis involves the production and correct assembly of four rRNAs and about 80 ribosomal proteins. It requires hundreds of factors not present in the mature particle. In the absence of these proteins, ribosome biogenesis is stalled and cell growth is terminated even under optimal growth conditions. The primary pre-rRNA transcript is assembled into the 90S pre-ribosome, which contains both 40S and 60S assembly factors. Within this complex, the pre-rRNA is cleaved. pre-60S ribosomes are subjected to several sequential processing steps in the nucleoplasm involving numerous assembly intermediates before it is exported to the cytoplasm and matured into the 60S ribosomal subunit. The pre-40S ribosome is matured to the small ribosomal subunit in the cytoplasm by cleavage.

## Genes
- CkIIbeta (123503858): casein kinase II subunit beta isoform X1 [K03115]
- CkIIalpha (123499165): casein kinase II subunit alpha isoform X1 [K03097; EC 2.7.11.1]
- Mat89Ba (123508039): nucleolar protein 6-like [K14544]
- 123514568: ribosomal RNA-processing protein 7 homolog A-like [K14545]
- 123508302: WD repeat-containing protein 43-like isoform X1 [K14546]
- l(3)72Dn (123508714): U3 small nucleolar RNA-associated protein 4 homolog [K14548]
- 123512341: U3 small nucleolar RNA-associated protein 15 homolog [K14549]
- l(2)k09022 (123506705): LOW QUALITY PROTEIN: HEAT repeat-containing protein 1-like [K14550]
- l(2)05287 (123506849): LOW QUALITY PROTEIN: WD repeat-containing protein 75-like [K14552]
- wcd (123518240): U3 small nucleolar RNA-associated protein 18 homolog [K14553]
- 123508032: LOW QUALITY PROTEIN: WD repeat-containing protein 36-like [K14554]
- 123513157: LOW QUALITY PROTEIN: transducin beta-like protein 3 [K14555]
- 123513496: WD repeat-containing protein 3-like isoform X1 [K14556]
- 123499557: uncharacterized protein LOC123499557 [K14557]
- 123503563: periodic tryptophan protein 2 homolog [K14558]
- 123518528: U3 small nucleolar ribonucleoprotein protein MPP10-like [K14559]
- 123517925: U3 small nucleolar ribonucleoprotein protein IMP3-like [K14560]
- 123505878: U3 small nucleolar ribonucleoprotein protein IMP4-like isoform X1 [K14561]
- Fib (123506827): rRNA 2'-O-methyltransferase fibrillarin-like [K14563; EC 2.1.1.-]
- Nop56 (123500083): nucleolar protein 56-like isoform X1 [K14564]
- nop5 (123513339): nucleolar protein 58-like [K14565]
- hoip (123503586): NHP2-like protein 1 [K12845]
- Nop60B (123501270): H/ACA ribonucleoprotein complex subunit 4-like [K11131; EC 5.4.99.-]
- NHP2 (123514377): H/ACA ribonucleoprotein complex subunit 2-like protein [K11129]
- Gar1 (123516477): probable H/ACA ribonucleoprotein complex subunit 1 [K11128]
- 123509840: U3 small nucleolar RNA-associated protein 14 homolog A-like [K14567]
- drosha (123513636): LOW QUALITY PROTEIN: ribonuclease 3-like [K03685; EC 3.1.26.3]
- 123500631: ribosomal RNA small subunit methyltransferase NEP1-like [K14568; EC 2.1.1.260]
- 123515845: ribosome biogenesis protein BMS1 homolog [K14569]
- 123515106: RNA cytidine acetyltransferase-like [K14521; EC 2.3.1.-]
- l(1)G0020 (123515638): RNA cytidine acetyltransferase-like isoform X1 [K14521; EC 2.3.1.-]
- Rtc1 (123498982): RNA 3'-terminal phosphate cyclase-like protein [K11108]
- Pop1 (123507088): LOW QUALITY PROTEIN: ribonucleases P/MRP protein subunit POP1-like [K01164; EC 3.1.26.5]
- 123518632: uncharacterized protein LOC123518632 [K14523; EC 3.1.26.5]
- Pop4 (123498511): ribonuclease P protein subunit p29-like [K03538; EC 3.1.26.5]
- Pop5 (123499734): ribonuclease P/MRP protein subunit POP5-like [K03537; EC 3.1.26.5]
- Rpp30 (123503851): ribonuclease P protein subunit p30-like [K03539; EC 3.1.26.5]
- 123508783: ribonuclease P protein subunit p40-like isoform X1 [K14530; EC 3.1.26.5]
- 123513470: NK-tumor recognition protein-like [K14570; EC 3.1.-.-]
- 123513661: uncharacterized protein LOC123513661 [K14570; EC 3.1.-.-]
- Rexo5 (123519359): uncharacterized protein LOC123519359 isoform X1 [K14570; EC 3.1.-.-]
- 123520498: oligoribonuclease, mitochondrial-like [K13288; EC 3.1.-.-]
- 123520819: oligoribonuclease, mitochondrial-like [K13288; EC 3.1.-.-]
- pcm (123501379): 5'-3' exoribonuclease 1-like isoform X1 [K12618; EC 3.1.13.-]
- Rat1 (123511245): 5'-3' exoribonuclease 2 homolog isoform X1 [K12619; EC 3.1.13.-]
- Non1 (123520368): GTP-binding protein 4-like [K06943]
- Ns2 (123498975): nucleolar GTP-binding protein 2-like isoform X1 [K14537]
- Ns1 (123507935): guanine nucleotide-binding protein-like 3 homolog isoform X1 [K14538]
- smid (123501070): LOW QUALITY PROTEIN: nuclear valosin-containing protein-like [K14571]
- 123519835: midasin-like isoform X1 [K14572]
- 123505577: RNA-binding protein 28-like [K14573]
- 123510142: RNA-binding protein NOB1-like isoform X1 [K11883]
- Ran (123509074): LOW QUALITY PROTEIN: GTP-binding nuclear protein Ran-like [K07936]
- 123520171: GTP-binding nuclear protein Ran-like [K07936]
- emb (123507156): exportin-1-like isoform X1 [K14290]
- Nmd3 (123505187): 60S ribosomal export protein NMD3-like [K07562]
- 123508036: nuclear RNA export factor 1-like [K14284]
- 123516152: nuclear RNA export factor 1-like [K14284]
- Nxt1 (123501930): LOW QUALITY PROTEIN: NTF2-related export protein 2-like [K14285]
- eIF6 (123501157): eukaryotic translation initiation factor 6-like [K03264]
- Sbds (123501642): ribosome maturation protein SBDS-like [K14574]
- 123507907: elongation factor-like GTPase 1 [K14536; EC 3.6.5.-]
- Ns3 (123501247): large subunit GTPase 1 homolog [K14539; EC 3.6.1.-]
- 123501443: LOW QUALITY PROTEIN: calmodulin-interacting protein 111-like [K14575]
- 123516233: ATPase family protein 2 homolog isoform X1 [K14575]
- Ak6 (123503740): adenylate kinase isoenzyme 6-like [K18532; EC 2.7.4.3]
- RIOK1 (123500517): serine/threonine-protein kinase RIO1-like [K07178; EC 2.7.11.1]
- RIOK2 (123498842): serine/threonine-protein kinase RIO2-like [K07179; EC 2.7.11.1]
- 123500572: small subunit ribosomal RNA [K01979]
- 123500586: small subunit ribosomal RNA [K01979]
- 123500593: small subunit ribosomal RNA [K01979]
- 123500595: small subunit ribosomal RNA [K01979]
- 123500597: small subunit ribosomal RNA [K01979]
- 123500600: small subunit ribosomal RNA [K01979]
- 123500610: small subunit ribosomal RNA [K01979]
- 123500615: small subunit ribosomal RNA [K01979]
- 123500622: small subunit ribosomal RNA [K01979]
- 123500573: large subunit ribosomal RNA [K01982]
- 123500598: large subunit ribosomal RNA [K01982]
- 123500601: large subunit ribosomal RNA [K01982]
- 123500602: large subunit ribosomal RNA [K01982]
- 123500605: large subunit ribosomal RNA [K01982]
- 123500611: large subunit ribosomal RNA [K01982]
- 123500620: large subunit ribosomal RNA [K01982]
- 123500623: large subunit ribosomal RNA [K01982]
- 123501018: large subunit ribosomal RNA [K01982]
- 123500294: 5S ribosomal RNA [K01981]
- 123500647: 5S ribosomal RNA [K01981]
- 123500650: 5S ribosomal RNA [K01981]
- 123500653: 5S ribosomal RNA [K01981]
- 123500656: 5S ribosomal RNA [K01981]
- 123500661: 5S ribosomal RNA [K01981]
- 123500676: 5S ribosomal RNA [K01981]
- 123500681: 5S ribosomal RNA [K01981]
- 123500683: 5S ribosomal RNA [K01981]
- 123500685: 5S ribosomal RNA [K01981]
- 123500688: 5S ribosomal RNA [K01981]
- 123500700: 5S ribosomal RNA [K01981]
- 123500709: 5S ribosomal RNA [K01981]
- 123500713: 5S ribosomal RNA [K01981]
- 123500731: 5S ribosomal RNA [K01981]
- 123500732: 5S ribosomal RNA [K01981]
- 123500733: 5S ribosomal RNA [K01981]
- 123500734: 5S ribosomal RNA [K01981]
- 123500739: 5S ribosomal RNA [K01981]
- 123500750: 5S ribosomal RNA [K01981]
- 123500751: 5S ribosomal RNA [K01981]
- 123500752: 5S ribosomal RNA [K01981]
- 123500753: 5S ribosomal RNA [K01981]
- 123500762: 5S ribosomal RNA [K01981]
- 123500763: 5S ribosomal RNA [K01981]
- 123500764: 5S ribosomal RNA [K01981]
- 123500770: 5S ribosomal RNA [K01981]
- 123500771: 5S ribosomal RNA [K01981]
- 123500779: 5S ribosomal RNA [K01981]
- 123500780: 5S ribosomal RNA [K01981]
- 123500781: 5S ribosomal RNA [K01981]
- 123500782: 5S ribosomal RNA [K01981]
- 123500783: 5S ribosomal RNA [K01981]
- 123500784: 5S ribosomal RNA [K01981]
- 123500792: 5S ribosomal RNA [K01981]
- 123500793: 5S ribosomal RNA [K01981]
- 123500794: 5S ribosomal RNA [K01981]
- 123500795: 5S ribosomal RNA [K01981]
- 123500798: 5S ribosomal RNA [K01981]
- 123500806: 5S ribosomal RNA [K01981]
- 123500807: 5S ribosomal RNA [K01981]
- 123500818: 5S ribosomal RNA [K01981]
- 123500819: 5S ribosomal RNA [K01981]
- 123500826: 5S ribosomal RNA [K01981]
- 123500827: 5S ribosomal RNA [K01981]
- 123500834: 5S ribosomal RNA [K01981]
- 123500839: 5S ribosomal RNA [K01981]
- 123500842: 5S ribosomal RNA [K01981]
- 123500849: 5S ribosomal RNA [K01981]
- 123500850: 5S ribosomal RNA [K01981]
- 123500857: 5S ribosomal RNA [K01981]
- 123500858: 5S ribosomal RNA [K01981]
- 123500859: 5S ribosomal RNA [K01981]
- 123500862: 5S ribosomal RNA [K01981]
- 123500875: 5S ribosomal RNA [K01981]
- 123500878: 5S ribosomal RNA [K01981]
- 123500884: 5S ribosomal RNA [K01981]
- 123500893: 5S ribosomal RNA [K01981]
- 123500902: 5S ribosomal RNA [K01981]
- 123500903: 5S ribosomal RNA [K01981]
- 123500907: 5S ribosomal RNA [K01981]
- 123500913: 5S ribosomal RNA [K01981]
- 123500917: 5S ribosomal RNA [K01981]
- 123500923: 5S ribosomal RNA [K01981]
- 123500924: 5S ribosomal RNA [K01981]
- 123500925: 5S ribosomal RNA [K01981]
- 123500932: 5S ribosomal RNA [K01981]
- 123500933: 5S ribosomal RNA [K01981]
- 123500939: 5S ribosomal RNA [K01981]
- 123500940: 5S ribosomal RNA [K01981]
- 123500941: 5S ribosomal RNA [K01981]
- 123500948: 5S ribosomal RNA [K01981]
- 123502217: 5S ribosomal RNA [K01981]
- 123503879: 5S ribosomal RNA [K01981]
- 123504675: 5S ribosomal RNA [K01981]
- 123510373: 5S ribosomal RNA [K01981]
- 123511704: 5S ribosomal RNA [K01981]
- 123511715: 5S ribosomal RNA [K01981]
- 123515242: 5S ribosomal RNA [K01981]
- 123517217: 5S ribosomal RNA [K01981]
- 123498996: small nucleolar RNA U3 [K14483]
- 123498997: small nucleolar RNA U3 [K14483]
- 123500207: small nucleolar RNA U3 [K14483]
- 123500208: small nucleolar RNA U3 [K14483]
- 123520371: small nucleolar RNA U3 [K14483]
- 123520372: small nucleolar RNA U3 [K14483]
- 123520376: small nucleolar RNA U3 [K14483]
- 123520377: small nucleolar RNA U3 [K14483]
- 123520378: small nucleolar RNA U3 [K14483]

## Related pathways
- Ribosome
